# beta-Lactam resistance - Blautia argi
KEGG pathway blau01501
Organism: Blautia argi (Prokaryotes > Bacteria > Clostridia > Blautia)
The steps and any description are KEGG's general ones. This genome's genes are matched to them by orthology.
Class: Human Diseases > Drug resistance: antimicrobial

The beta-lactam antibiotics are the most widely used group of antibiotics, which exert their effect by interfering with the structural crosslinking of peptidoglycans in bacterial cell walls. Over the past decades, a rapid increase in the number of beta-lactam-resistant clinical isolates is observed. Bacterial resistance to beta-lactam antibiotics can be achieved by any of the following strategies: producing inactivating enzymes called beta-lactamases, altering the beta-lactam targets of penicillin-binding proteins (PBPs), reducing transport of beta-lactams into the periplasmic space via changes in porins, and using the mechanisms for exclusion of beta-lactams by way of efflux pumps. Resistance may result from intrinsic properties of organisms, through gene mutations, and through plasmid- and transposon-specified genes.

[Interactions and regulation (reference wiring, genes placed by orthology)]
* Key: -> activation, -| inhibition, => induced expression, =| repressed expression, --- binding, -+- dissociation, ..> indirect effect, -/- lost interaction, ... state change.
* beta-Lactam antibiotics -| DQQ01_03145 [mrcA]
* beta-Lactam antibiotics -> DQQ01_06280 [oppA] group (DQQ01_06280 [oppA], DQQ01_06285 [oppB], DQQ01_06290 [oppC], DQQ01_06295 [oppD], DQQ01_06300 [oppF]) (indirect effect)
* DQQ01_06280 [oppA] group -> DQQ01_04170 [nagZ]/DQQ01_11070 [nagZ] (indirect effect)

[Genes]
* DQQ01_04170: glycoside hydrolase family 3 protein [K01207; EC 3.2.1.52]
* DQQ01_11070: glycoside hydrolase family 3 protein [K01207; EC 3.2.1.52]
* DQQ01_06280: peptide ABC transporter substrate-binding protein [K15580]
* DQQ01_06285: ABC transporter permease [K15581]
* DQQ01_06290: ABC transporter permease [K15582]
* DQQ01_06295: peptide ABC transporter ATP-binding protein [K15583]
* DQQ01_06300: oligopeptide ABC transporter ATP-binding protein OppF [K10823]
* DQQ01_03145: glycosyl transferase [K05366; EC 2.4.99.28, 3.4.16.4]
